# Galactose Degradation/Leloir Pathway (SMP0441144)

Organism: Methylibium sp. Pch-M
Category: Metabolite Pathway / Metabolic
Propagated by homology from SMP0000903

## Summary
The degradation of galactose, also known as Leloir pathway, requires 3 main enzymes once Beta-D-galactose has been converted to galactose through an Aldose-1-epimerase. These are: galactokinase , galactose-1-phosphate uridylyltransferase and UDP-glucose 4-epimerase. Beta-D-galactose can be uptaken from the environment through a galactose proton symporter. It can also be produced by lactose degradation involving a lactose permease to uptake lactose from the environment and a beta-galactosidase to turn lactose into Beta-D-galactose. Galactose is degraded through the following process: Beta-D-galactose is introduced into the cytoplasm through a galactose proton symporter, or it can be synthesized from an alpha lactose that is introduced into the cytoplasm through a lactose permease. Alpha lactose interacts with water through a beta-galactosidase resulting in a beta-D-glucose and beta-D-galactose. Beta-D-galactose is isomerized into D-galactose. D-Galactose undergoes phosphorylation through a galactokinase, hence producing galactose 1 phosphate. On the other side of the pathway, a gluose-1-phosphate (product of the interaction of alpha-D-glucose 6-phosphate with a phosphoglucomutase resulting in a alpha-D-glucose-1-phosphate, an isomer of Glucose 1-phosphate, or an isomer of Beta-D-glucose 1-phosphate) interacts with UTP and a hydrogen ion in order to produce a uridine diphosphate glucose. This is followed by the interaction of galactose-1-phosphate with an established amount of uridine diphosphate glucose through a galactose-1-phosphate uridylyltransferase, which in turn output a glucose-1-phosphate and a uridine diphosphate galactose. The glucose -1-phosphate is transformed into a uridine diphosphate glucose through UTP--glucose-1-phosphate uridylyltransferase. The product, uridine diphosphate glucose, can undergo a reversible reaction in which it can be turned into uridine diphosphategalactose through an UDP-glucose 4-epimerase, and so the cycle can keep going as long as more lactose or galactose is imported into the cell.

## Reactions among these elements
1. β-D-glucose 1-phosphate + Uridine triphosphate + Hydrogen Ion => Uridine diphosphate glucose + Pyrophosphate; catalyst: UTP--glucose-1-phosphate uridylyltransferase
2. Uridine diphosphate glucose + Galactose 1-phosphate <=> Uridine diphosphategalactose + Glucose 1-phosphate; catalyst: UDP-glucose 4-epimerase
3. Uridine diphosphategalactose => Uridine diphosphate glucose; catalyst: UDP-glucose 4-epimerase
4. Glucose 1-phosphate + Uridine triphosphate => Uridine diphosphate glucose + Pyrophosphate; catalyst: UTP--glucose-1-phosphate uridylyltransferase
5. α-D-Glucose <=> β-D-Glucose
6. β-D-glucose 1-phosphate => α-D-glucose-1-phosphate
7. α-D-glucose-1-phosphate + Uridine triphosphate + Hydrogen Ion => Pyrophosphate + Uridine diphosphate glucose; catalyst: UTP--glucose-1-phosphate uridylyltransferase
8. α-D-glucose-1-phosphate <=> Glucose 1-phosphate
9. β-D-glucose 1-phosphate <=> Glucose 1-phosphate
10. β-D-Glucose 6-phosphate => Glucose 6-phosphate

## Proteins
MFS transporter; Thioredoxin reductase; Haloacid dehalogenase; Phosphoglucosamine mutase; UTP--glucose-1-phosphate uridylyltransferase; UDP-glucose 4-epimerase; Phosphocarrier protein HPr; Inorganic phosphate transporter; Transcriptional regulator

## Genes in the diagram
C1M51_00120, C1M51_13515, C1M51_15290, C1M51_09300, pfp, C1M51_03660, glmM, galU, C1M51_03230, galE, C1M51_10815, C1M51_04675, C1M51_17905

## Compounds and other labels in the diagram
Adenosine diphosphate; Adenosine triphosphate; D-Galactose; Galactose 1-phosphate; Gluconeogenesis; Glucose 1-phosphate; Glucose 6-phosphate; Hydrogen Ion; L-Malic acid; Protein; Pyrophosphate; transcriptional regulator; Uridine diphosphategalactose; Uridine diphosphate glucose; Uridine triphosphate; Water; α-D-Glucose; α-D-glucose-1-phosphate; α-Lactose; β-D-Galactose; β-D-Glucose; β-D-glucose 1-phosphate; β-D-Glucose 6-phosphate